Biotin metabolism in Nitrososphaera viennensis EN76
Subsystem of KBase model GCF_000698785.1, a genome-scale metabolic model of Nitrososphaera viennensis EN76. It holds 3 reactions and 3 genes.
The model file names no subsystems; reactions are grouped by the subsystem or pathway that their identifiers have in BiGG, VMH, KEGG or MetaCyc, so a group may be only a fragment of its pathway.

- L-Alanine + H+ + Pimeloyl-CoA → CoA + CO2 + 8-Amino-7-oxononanoate in the cytosol. 6-Carboxyhexanoyl-CoA:L-alanine C-carboxyhexanoyltransferase (decarboxylating) (EC 2.3.1.47), encoded by NVIE_RS02350.
- S-Adenosyl-L-methionine + 8-Amino-7-oxononanoate ⇌ 7-8-Diaminononanoate + S-Adenosyl-4-methylthio-2-oxobutanoate in the cytosol. S-Adenosyl-L-methionine:8-amino-7-oxononanoate aminotransferase (EC 2.6.1.62), encoded by bioA [NVIE_RS02375].
- ATP + CO2 + 7-8-Diaminononanoate → ADP + Phosphate + 3 H+ + Dethiobiotin in the cytosol. 7,8-Diaminononanoate:carbon-dioxide cyclo-ligase (EC 6.3.3.3), encoded by bioD [NVIE_RS02380].